EMBL GEMs Saccharomonospora cyanea NA 134: Redox Metabolism
Organism: Saccharomonospora cyanea NA 134
7 reactions and 6 genes.
The model file names no subsystems; reactions are grouped by the subsystem or pathway that their identifiers have in BiGG, VMH, KEGG or MetaCyc, so a group may be only a fragment of its pathway.

- Mycothiol (reduced) + Bimane -> 2 H+ + Bimane conjugated mycothiol (mtb) in the cytosol. BMNMSHS, no gene assigned.
- ATP + L-Cysteine + 1D-myo-inositol 2-deoxy-D-glucopyranoside -> AMP + 2 H+ + Diphosphate + Cys-1D-myo-inositol 2-deoxy-D-glucopyranoside in the cytosol. Cys-1D-myo-inositol 2-deoxy-D-glucopyranoside synthase, encoded by WP_005457138.1.
- Formyl-CoA + H2O -> CoA + Formate + H+ in the cytosol. Formyl coa hydrolase (EC 3.1.2.10), encoded by WP_005457732.1.
- NADP+ + 2 Mycothiol (reduced) <-> H+ + NADPH + Mycothiol (oxidized - dimer) in the cytosol. MYCTR, encoded by WP_043537093.1.
- Oxidized glutathione + 2 Mycothiol (reduced) <-> 2 Reduced glutathione + Mycothiol (oxidized - dimer) in the cytosol. MYCTR2, encoded by WP_043537093.1.
- Hydrogen peroxide + Methanol -> Formaldehyde + 2 H2O in the cytosol. Peroxidase (multiple substrates) (EC 1.11.1.7), encoded by WP_005455957.1.
- Formaldehyde + H2O + NAD+ -> Formate + 2 H+ + NADH in the cytosol. Aldehyde dehydrogenase  formaldehyde  NAD (EC 1.2.1.46), encoded by WP_005453549.1 or WP_005459214.1.